One subsystem of Path2Models BMID000000141841, a genome-scale metabolic model of Burkholderia thailandensis (strain E264 / ATCC 700388 / DSM 13276 / CIP 106301): 4 reactions and 6 genes.
The model assigns no subsystems; reactions are grouped by the KEGG pathway of their KEGG reaction, so a group may be only a fragment of its pathway. Arrows are two-way because the pipeline did not curate directions.

reaction | equation | compartment | EC | gene rule | PMID
Geranylgeranyl-diphosphate:geranylgeranyl-diphosphate geranylgeranyltransferase | 2 Geranylgeranyl diphosphate <=> diphosphate(3-) + (1R,2R,3R)-prephytoene diphosphate | intracellular | 2.5.1.32, 2.5.1.99 | BTH_RS22925 or hpnD | -
prephytoene diphosphate:geranylgeranyl-diphosphate geranylgeranyltransferase | diphosphate(3-) + 15-cis-phytoene <=> (1R,2R,3R)-prephytoene diphosphate | intracellular | 2.5.1.32 | BTH_RS22925 or hpnD | -
prephytoene diphosphate:geranylgeranyl-diphosphate geranylgeranyltransferase | diphosphate(3-) + all-trans-phytoene <=> (1R,2R,3R)-prephytoene diphosphate | intracellular | 2.5.1.32, 2.5.1.99 | BTH_RS22925 or hpnD or MetaCyc_GJMY_5499_MONOMER or MetaCyc_GJMY_5701_MONOMER or MetaCyc_GJMY_2099_MONOMER | -
farnesyl-diphosphate:farnesyl-diphosphate farnesyltransferase | 2 Farnesyl diphosphate <=> diphosphate(3-) + presqualene diphosphate | intracellular | 2.5.1.-, 2.5.1.103, 2.5.1.21, 2.5.1.96 | BTH_II2156 or MetaCyc_GJMY_5499_MONOMER | -

Genes: BTH_RS22925, hpnD, MetaCyc_GJMY_5499_MONOMER, MetaCyc_GJMY_5701_MONOMER, MetaCyc_GJMY_2099_MONOMER, BTH_II2156

Subsystem: Carotenoid biosynthesis